Organism: Trochodendron aralioides
Source: MapMan bin assignment (PLAZA 5.0)

Genes assigned to this bin (3):
- TAR081G0003
- TAR369G0111
- TAR633G1985

MapMan bin: Chromatin organisation > post-translational histone modification > histone deacetylation > HD1 histone deacetylase family > class-I histone deacetylase activities > HDA9-PWR deacetylation complex > component PWR
Identifier: 12.3.2.1.1.1.2
Parent bin: Chromatin organisation > post-translational histone modification > histone deacetylation > HD1 histone deacetylase family > class-I histone deacetylase activities > HDA9-PWR deacetylation complex
